Carnitine metabolism in Pseudooceanicola sediminis

Class: Amine and polyamine metabolism. Proteins placed by automatic annotation (unreviewed entries).

Member: carnitine 3-dehydrogenase (EC 1.1.1.108). Genes: DL237_13265 (A0A399IYP2)
  carnitine + NAD(+) = 3-dehydrocarnitine + NADH + H(+) [RHEA:19265]
